Respiratory electron transport

Organism: Bos taurus
Source: Reactome R-BTA-611105; GO: respiratory electron transport chain (GO:0022904)

Inferred computationally, by protein orthology, from the curated human pathway; names of forms and residue numbers follow that pathway's proteins.

Evidence (PubMed): 2862839, 10647174

Parent pathway: Aerobic respiration and respiratory electron transport
Sub-pathways:
- Complex I biogenesis
- Malate-aspartate shuttle
- Complex IV assembly
- Complex III assembly

Steps in order:

1. HCCS inserts heme into cytochrome c
heme b + apo-CYCS -> Cytochrome c (reduced) (CYCS)
Location: mitochondrial inner membrane
Catalyst: HCCS, holocytochrome-c synthase activity (EC 4.4.1.17)
Where:
  Cytochrome c (reduced) (CYCS): with heme-bis-L-cysteine at 15, heme-bis-L-cysteine at 18
Evidence (PubMed): 17033964, 23150584
Followed by: step 2

2. Electron transfer from reduced cytochrome c to molecular oxygen
O2 [mitochondrial matrix] + 12 H+ [mitochondrial matrix] + 4 Cytochrome c (reduced) (CYCS) [mitochondrial inner membrane] -> 8 H+ [mitochondrial intermembrane space] + 4 Cytochrome c (oxidised) (CYCS) [mitochondrial inner membrane] + 2 H2O [mitochondrial matrix]
Catalyst: Cytochrome c oxidase [mitochondrial inner membrane], cytochrome-c oxidase activity (active unit: COX catalytic core) (EC 7.1.1.9)
Positive regulators: HIGD1C [mitochondrial inner membrane]
Inhibited by: Cytochrome c oxidase:CO [mitochondrial inner membrane]
Where:
  Cytochrome c (oxidised) (CYCS): with heme-bis-L-cysteine at 15, heme-bis-L-cysteine at 18
  Cytochrome c oxidase = complex of COX7C, COX8A,C, COX5B:Zn2+, COX6A:PE, COX6B1,2, COX7A1,2,2L, COX catalytic core, COX5A, COX4I1,2, Homologues of COX7B, COX6C(1-75), NDUFA4:CL
  COX8A,C = any of LOC783202, A0A3Q1MZQ1
  COX5B:Zn2+ = complex of A0A3Q1MBD7, Zn2+
  COX6A:PE = complex of PE, COX6A1,2
  PE = phosphatidylethanolamine zwitterion
  COX6A1,2 = any of Homologues of COX6A1, COX6A2
  Homologues of COX6A1 = any of F1MBC7, COX6A1
  COX6B1,2 = any of A0A3Q1MB49, COX6B2
  COX7A1,2,2L = any of COX7A1, COX7A2, COX7A2L
  COX catalytic core = complex of MT-CO3:PE:CL, MT-CO2:heme a:CuA:Mg2+, MT-CO1:heme a:heme a3:Cu2+:Mg2+:PE:CL
  MT-CO3:PE:CL = complex of COX3, PE, CL
  CL = cardiolipin
  MT-CO2:heme a:CuA:Mg2+ = complex of nascent MT-CO2 (COX2), heme A, CuA, Mg2+
  heme A = ferroheme a(2-)
  CuA = complex of Cu1+, Cu2+
  Cu1+ = copper(1+)
  MT-CO1:heme a:heme a3:Cu2+:Mg2+:PE:CL = complex of COX1, heme A, Cu2+, heme a3, PE, CL, Mg2+
  heme a3 = ferriheme a3(1-)
  COX4I1,2 = any of COX4I1, COX4I2
  Homologues of COX7B = any of A0A0N4STN2, A0A3Q1LKB8
  NDUFA4:CL = complex of CL, COXFA4
  Cytochrome c oxidase:CO = complex of CO, Cytochrome c oxidase
  CO = carbon monoxide
Evidence (PubMed): 17298220, 21958598, 36255054, 15223, 11340051, 7979252, 16760263
Followed by: step 3
Leads on, in another pathway, to: UCP1 imports a proton (in Mitochondrial Uncoupling); AAC1 imports a proton (in Mitochondrial Uncoupling); Enzyme-bound ATP is released (in Formation of ATP by chemiosmotic coupling)

3. Electron transfer from ubiquinol to cytochrome c of complex III
2 CoQ [mitochondrial inner membrane] + 2 Cytochrome c (oxidised) (CYCS) [mitochondrial inner membrane] + 2 CoQH2 [mitochondrial inner membrane] + 2 H+ [mitochondrial matrix] -> 2 CoQ [mitochondrial inner membrane] + 4 H+ [mitochondrial intermembrane space] + 2 CoQH2 [mitochondrial inner membrane] + 2 Cytochrome c (reduced) (CYCS) [mitochondrial inner membrane]
Catalyst: Cytochrome c reductase [mitochondrial inner membrane], quinol-cytochrome-c reductase activity (active unit: Complex III catalytic core) (EC 7.1.1.8)
Where:
  CoQ = coenzyme Q10
  CoQH2 = ubiquinol-10
  Cytochrome c reductase = complex of 2 Complex III monomer
  Complex III monomer = complex of UQCRC1, Complex III catalytic core, UQCRH, A0A452DJA3, UQCRC2, UQCRB, UQCR10, UQCR11
  Complex III catalytic core = complex of CYC1:heme c, holo-UQCRFS1(79-274), Cytochrome b-heme complex
  CYC1:heme c = complex of CYC1, heme c
  heme c = ferroheme c(2-)
  holo-UQCRFS1(79-274) = complex of UQCRFS1(79-274), 2Fe-2S
  Cytochrome b-heme complex = complex of MT-CYB (CYTB), 2 heme b
Evidence (PubMed): 239860, 186667
Followed by: step 2, step 4
Leads on, in another pathway, to: UCP1 imports a proton (in Mitochondrial Uncoupling); AAC1 imports a proton (in Mitochondrial Uncoupling); Enzyme-bound ATP is released (in Formation of ATP by chemiosmotic coupling)

4. NADH enters the respiratory chain at Complex I
CoQ [mitochondrial inner membrane] + NADH [mitochondrial matrix] + 5 H+ [mitochondrial matrix] -> NAD [mitochondrial matrix] + 4 H+ [mitochondrial intermembrane space] + CoQH2 [mitochondrial inner membrane]
Catalyst: Complex I [mitochondrial inner membrane], NADH dehydrogenase (ubiquinone) activity (active unit: NDUFV2:4Fe-4S) (EC 7.1.1.2)
Positive regulators: COQ10A,B [mitochondrial inner membrane]
Where:
  Complex I = complex of NDUFS5, 815kDa complex (-MCIA, NDUFAF3,4,5,6,7,TIMMDC1), FP subcomplex (-NDUFAF2)
  815kDa complex (-MCIA, NDUFAF3,4,5,6,7,TIMMDC1) = complex of ND5, MT-ND4, 550kDa complex (-MCIA, NDUFAF3,4,5,6,7,TIMMDC1)
  550kDa complex (-MCIA, NDUFAF3,4,5,6,7,TIMMDC1) = complex of 370 kDa subcomplex (-MCIA complex), 315kDa subcomplex (-NDUFAF3,4,5,6,7,TIMMDC1)
  370 kDa subcomplex (-MCIA complex) = complex of MT-ND6, TMEM186:MT-ND3, NDUFB6, COA1:MT-ND2
  TMEM186:MT-ND3 = complex of MT-ND3, TMEM186
  COA1:MT-ND2 = complex of MT-ND2, COA1
  315kDa subcomplex (-NDUFAF3,4,5,6,7,TIMMDC1) = complex of ND1, Intermediate 2 (-NDUFAF3,4,7,TIMMDC1)
  Intermediate 2 (-NDUFAF3,4,7,TIMMDC1) = complex of Intermediate 1 (-NDUFAF3,4,7, TIMMDC1), HP subcomplex
  Intermediate 1 (-NDUFAF3,4,7, TIMMDC1) = complex of NDUFS2:4Fe-4S, NDUFA9:FAD, NDUFS8:2x4Fe-4S, NDUFS3, NDUFS7:4Fe-4S
  NDUFS2:4Fe-4S = complex of 4Fe-4S, NDUFS2
  NDUFA9:FAD = complex of FAD, NDUFA9
  NDUFS8:2x4Fe-4S = complex of NDUFS8, 2 4Fe-4S
  NDUFS7:4Fe-4S = complex of 4Fe-4S, NDUFS7
  HP subcomplex = complex of NDUFB10, phospho-NDUFAB1, NDUFB2, NDUFA6, NDUFB11, NDUFB8, NDUFA13(2-144), NDUFA7, NDUFB3, NDUFC1, NDUFC2, NDUFA10:FAD, NDUFB7, A0A3Q1LID6, NDUFA3, NDUFA5, NDUFA1, NDUFA11, NDUFB5, NDUFB9, NDUFA2, NDUFA8, NDUFB1
  phospho-NDUFAB1: with O-phosphopantetheine-L-serine at 112
  NDUFA10:FAD = complex of FAD, NDUFA10
  FP subcomplex (-NDUFAF2) = complex of NDUFV1:4Fe-4S:FMN, NDUFS4, A0A452DIK0, Homologues of NDUFV3, NDUFS1:2x4Fe-4S, NDUFS6, NDUFV2:4Fe-4S
  NDUFV1:4Fe-4S:FMN = complex of FMN, 4Fe-4S, NDUFV1
  Homologues of NDUFV3 = any of A0A3Q1M7B1, A0A3Q1N0E1
  NDUFS1:2x4Fe-4S = complex of NDUFS1, 2 4Fe-4S
  NDUFV2:4Fe-4S = complex of NDUFV2, 4Fe-4S
  COQ10A,B = any of COQ10A, COQ10B
Evidence (PubMed): 15250827, 12231006, 23270816, 11695836, 12837546, 9878551, 14741580, 16230336
Follows, from another pathway: (S)-3-Hydroxyhexadecanoyl-CoA+NAD => 3-Oxopalmitoyl-CoA+NADH+H (in Beta oxidation of palmitoyl-CoA to myristoyl-CoA); (S)-3-Hydroxytetradecanoyl-CoA+NAD => 3-Oxotetradecanoyl-CoA+NADH+H (in Beta oxidation of myristoyl-CoA to lauroyl-CoA); (S)-3-Hydroxydodecanoyl-CoA+NAD => 3-Oxododecanoyl-CoA+NADH+H (in Beta oxidation of lauroyl-CoA to decanoyl-CoA-CoA); (S)-Hydroxydecanoyl-CoA+NAD => 3-Oxodecanoyl-CoA+NADH+H (in Beta oxidation of decanoyl-CoA to octanoyl-CoA-CoA); (S)-Hydroxyoctanoyl-CoA+NAD => 3-Oxooctanoyl-CoA+NADH+H (in Beta oxidation of octanoyl-CoA to hexanoyl-CoA); (S)-Hydroxyhexanoyl-CoA+NAD => 3-Oxohexanoyl-CoA+NADH+H (in Beta oxidation of hexanoyl-CoA to butanoyl-CoA); (S)-Hydroxybutanoyl-CoA+NAD => Acetoacetyl-CoA+NADH+H (in Beta oxidation of butanoyl-CoA to acetyl-CoA); IDH3 complex decarboxylates isocitrate (in Citric acid cycle (TCA cycle)); NNT dimer transfers proton from NADPH to NAD+ (in Citric acid cycle (TCA cycle)); OGDH dimer decarboxylates 2-OG (in Succinyl-CoA Biosynthesis); MDH2 dimer dehydrogenates MAL (in Citric acid cycle (TCA cycle))
Followed by: step 3
Leads on, in another pathway, to: UCP1 imports a proton (in Mitochondrial Uncoupling); AAC1 imports a proton (in Mitochondrial Uncoupling); Enzyme-bound ATP is released (in Formation of ATP by chemiosmotic coupling)

Genes (sub-pathways included) (138): A0A0N4STN2, A0A3Q1LID6, A0A3Q1LKB8, A0A3Q1LVX2, A0A3Q1M7B1, A0A3Q1MB49, A0A3Q1MBD7, A0A3Q1MZQ1, A0A3Q1N0E1, A0A452DIK0, A0A452DJA3, ACAD9, CMC1, COA1, COA3, COA5, COQ10A, COQ10B, COX1, COX11, COX14, COX15, COX16, COX19, COX2, COX20, COX3, COX4I1, COX4I2, COX5A, COX6A1, COX6A2, COX6B2, COX6C, COX7A1, COX7A2, COX7A2L, COX7C, COXFA4, CYC1, CYCS, CYTB, DMAC1, DMAC2, ECSIT, F1MBC7, F1N5P2, F6QD94, FOXRED1, FXN, GOT1, GOT2, HCCS, HIGD1A, HIGD1C, HIGD2A, HSCB, HSPA9, ISCU, LOC783202, LYRM2, LYRM4, LYRM7, MDH1, MDH2, ND1, ND2, ND3, ND4, ND5, ND6, NDUFA1, NDUFA10, NDUFA11, NDUFA13, NDUFA2, NDUFA3, NDUFA5, NDUFA6, NDUFA7, NDUFA8, NDUFA9, NDUFAB1, NDUFAF1, NDUFAF2, NDUFAF3, NDUFAF4, NDUFAF5, NDUFAF6, NDUFAF7, NDUFB1, NDUFB10, NDUFB11, NDUFB2, NDUFB3, NDUFB5, NDUFB6, NDUFB7, NDUFB8, NDUFB9, NDUFC1, NDUFC2, NDUFS1, NDUFS2, NDUFS3, NDUFS4, NDUFS5, NDUFS6, NDUFS7, NDUFS8, NDUFV1, NDUFV2, NFS1, NUBPL, PYURF, RAB5IF, SCO1, SCO2, SFXN4, SLC25A11, SLC25A12, SLC25A13, SLC25A22, SMIM20, SURF1, TIMM21, TIMMDC1, TMEM126B, TMEM177, TMEM186, TTC19, UQCR10, UQCR11, UQCRB, UQCRC1, UQCRC2, UQCRFS1, UQCRH